L-threonine biosynthesis in Kytococcus schroeteri

Class: Amino-acid biosynthesis. Proteins placed by automatic annotation (unreviewed entries).

Sub-pathway: L-threonine from L-aspartate
Step 1 of 5: aspartate kinase (EC 2.7.2.4). Genes: CYJ76_04000 (A0A2I1PC51), CYJ76_01895 (A0A2I1PDH5)
  L-aspartate + ATP = 4-phospho-L-aspartate + ADP [RHEA:23776]
Step 2 of 5: aspartate-semialdehyde dehydrogenase (EC 1.2.1.11). Genes: asd (CYJ76_01900, A0A2I1PDC9)
  L-aspartate 4-semialdehyde + phosphate + NADP(+) = 4-phospho-L-aspartate + NADPH + H(+) [RHEA:24284]
Step 3 of 5: homoserine dehydrogenase (EC 1.1.1.3). Genes: CYJ76_00340 (A0A2I1PDP4)
  L-homoserine + NAD(+) = L-aspartate 4-semialdehyde + NADH + H(+) [RHEA:15757]
  L-homoserine + NADP(+) = L-aspartate 4-semialdehyde + NADPH + H(+) [RHEA:15761]
Step 4 of 5: homoserine kinase (EC 2.7.1.39). Genes: thrB (CYJ76_00330, A0A2I1PDQ4)
  L-homoserine + ATP = O-phospho-L-homoserine + ADP + H(+) [RHEA:13985]
